Mycobactin biosynthesis in Gordonia humi

Class: Siderophore biosynthesis. Proteins placed by automatic annotation (unreviewed entries).

Other members. Genes: BKA16_000507 (A0A840EME3), BKA16_000517 (A0A840EMF3), BKA16_001177 (A0A840EP95), BKA16_000508 (A0A840EVU3), BKA16_001176 (A0A840EWE7), BKA16_001175 (A0A840EWF0), BKA16_001626 (A0A840EXM4), BKA16_001780 (A0A840EY14), BKA16_001840 (A0A840EY79), BKA16_002845 (A0A840F1D7), BKA16_001841 (A0A840F1N7), BKA16_001172 (A0A840F2V8), BKA16_001622 (A0A840F468), BKA16_001842 (A0A840F4V3), BKA16_004346 (A0A840F570), BKA16_004350 (A0A840F5U7), BKA16_004348 (A0A840F7D4)
